EMBL GEMs Granulicella pectinivorans DSM 21001: Citric Acid Cycle
Organism: Granulicella pectinivorans DSM 21001
11 reactions and 13 genes.
The model file names no subsystems; reactions are grouped by the subsystem or pathway that their identifiers have in BiGG, VMH, KEGG or MetaCyc, so a group may be only a fragment of its pathway.

1. Oxoglutarate dehydrogenase (dihydrolipoamide S-succinyltransferase), EC 2.3.1.61
   CoA + S Succinyldihydrolipoamide => Succinyl-CoA + Dihydrolipoamide  (cytosol)
   Genes: WP_089841436.1

2. Succinyl-CoA synthetase (ADP-forming), EC 6.2.1.5
   ATP + CoA + Succinate <=> ADP + Phosphate + Succinyl-CoA  (cytosol)
   Genes: WP_089843806.1 and WP_089843807.1

3. Fumarase, EC 4.2.1.2
   Fumarate + H2O <=> L-Malate  (cytosol)
   Genes: WP_089843570.1

4. Malate dehydrogenase, EC 1.1.1.37
   L-Malate + NAD+ <=> H+ + NADH + Oxaloacetate  (cytosol)
   Genes: WP_089838102.1 or WP_089839490.1

5. Citrate synthase, EC 2.3.3.3
   Acetyl-CoA + H2O + Oxaloacetate => Citrate + CoA + H+  (cytosol)
   Genes: WP_089843437.1

6. Aconitase, EC 4.2.1.3
   Citrate <=> Isocitrate  (cytosol)
   Genes: WP_089837286.1

7. Aconitase (half-reaction B, Isocitrate hydro-lyase), EC 4.2.1.3
   Cis-Aconitate + H2O <=> Isocitrate  (cytosol)
   Genes: WP_089837286.1

8. Isocitrate dehydrogenase (NADP), EC 1.1.1.42
   Isocitrate + NADP+ <=> 2-Oxoglutarate + CO2 + NADPH  (cytosol)
   Genes: WP_089836126.1

9. 2 oxoglutarate decarboxylase, EC 4.1.1.71
   2-Oxoglutarate + H+ => CO2 + Succinic semialdehyde  (cytosol)
   Genes: WP_089843208.1

10. Aconitase (half-reaction A, Citrate hydro-lyase), EC 4.2.1.3
   Citrate <=> Cis-Aconitate + H2O  (cytosol)
   Genes: WP_089837286.1

11. Succinate dehydrogenase, EC 1.3.5.1
   FADH2 + Fumarate => FAD + Succinate  (cytosol)
   Genes: WP_089839501.1 and WP_089839502.1 and WP_089841887.1

Genes: WP_089837286.1, WP_089841436.1, WP_089843437.1, WP_089843570.1, WP_089836126.1, WP_089838102.1, WP_089839490.1, WP_089843208.1, WP_089839501.1, WP_089839502.1, WP_089841887.1, WP_089843806.1, WP_089843807.1